L-histidine biosynthesis in Acidovorax kalamii

Class: Amino-acid biosynthesis. Proteins placed by automatic annotation (unreviewed entries).

Sub-pathway: L-histidine from 5-phospho-alpha-D-ribose 1-diphosphate
Step 1 of 9: ATP phosphoribosyltransferase (EC 2.4.2.17). Genes: hisG (CBY09_03595, A0A235ES85)
  1-(5-phospho-beta-D-ribosyl)-ATP + diphosphate = 5-phospho-alpha-D-ribose 1-diphosphate + ATP [RHEA:18473]
Step 2 of 9: phosphoribosyl-ATP diphosphatase (EC 3.6.1.31). Genes: hisE (CBY09_03660, A0A235EPK4)
  1-(5-phospho-beta-D-ribosyl)-ATP + H2O = 1-(5-phospho-beta-D-ribosyl)-5'-AMP + diphosphate + H(+) [RHEA:22828]
Step 3 of 9: phosphoribosyl-AMP cyclohydrolase (EC 3.5.4.19); phosphoribosyl-ATP diphosphatase (EC 3.6.1.31). Genes: hisI (CBY09_03655, A0A235EPK0)
  1-(5-phospho-beta-D-ribosyl)-5'-AMP + H2O = 1-(5-phospho-beta-D-ribosyl)-5-[(5-phospho-beta-D-ribosylamino)methylideneamino]imidazole-4-carboxamide [RHEA:20049]
  1-(5-phospho-beta-D-ribosyl)-ATP + H2O = 1-(5-phospho-beta-D-ribosyl)-5'-AMP + diphosphate + H(+) [RHEA:22828]
Step 4 of 9: 1-(5-phosphoribosyl)-5-[(5-phosphoribosylamino)methylideneamino]imidazole-4-carboxamide isomerase (EC 5.3.1.16). Genes: hisA (CBY09_03640, A0A235ERL5)
  1-(5-phospho-beta-D-ribosyl)-5-[(5-phospho-beta-D-ribosylamino)methylideneamino]imidazole-4-carboxamide = 5-[(5-phospho-1-deoxy-D-ribulos-1-ylimino)methylamino]-1-(5-phospho-beta-D-ribosyl)imidazole-4-carboxamide [RHEA:15469]
Step 5 of 9: imidazole glycerol-phosphate synthase (EC 4.3.2.10). Genes: hisF (CBY09_03645, A0A235EPJ8), CBY09_01045 (A0A235EST1)
  5-[(5-phospho-1-deoxy-D-ribulos-1-ylimino)methylamino]-1-(5-phospho-beta-D-ribosyl)imidazole-4-carboxamide + L-glutamine = D-erythro-1-(imidazol-4-yl)glycerol 3-phosphate + 5-amino-1-(5-phospho-beta-D-ribosyl)imidazole-4-carboxamide + L-glutamate + H(+) [RHEA:24793]
Step 5 of 9: imidazole glycerol-phosphate synthase (EC 4.3.2.10); glutaminase (EC 3.5.1.2). Genes: hisH (CBY09_03635, A0A235EPH9), hisH (CBY09_01050, A0A235ESW5)
  5-[(5-phospho-1-deoxy-D-ribulos-1-ylimino)methylamino]-1-(5-phospho-beta-D-ribosyl)imidazole-4-carboxamide + L-glutamine = D-erythro-1-(imidazol-4-yl)glycerol 3-phosphate + 5-amino-1-(5-phospho-beta-D-ribosyl)imidazole-4-carboxamide + L-glutamate + H(+) [RHEA:24793]
  L-glutamine + H2O = L-glutamate + NH4(+) [RHEA:15889]
Step 6 of 9: imidazoleglycerol-phosphate dehydratase (EC 4.2.1.19). Genes: hisB (CBY09_03630, A0A235EQY4)
  D-erythro-1-(imidazol-4-yl)glycerol 3-phosphate = 3-(imidazol-4-yl)-2-oxopropyl phosphate + H2O [RHEA:11040]
Step 7 of 9: histidinol-phosphate transaminase (EC 2.6.1.9). Genes: hisC (CBY09_03625, A0A235EPH2)
  L-histidinol phosphate + 2-oxoglutarate = 3-(imidazol-4-yl)-2-oxopropyl phosphate + L-glutamate [RHEA:23744]
Step 8 of 9: histidinol-phosphatase (EC 3.1.3.15). Genes: hisN (CBY09_09875, A0A235EMU4)
  L-histidinol phosphate + H2O = L-histidinol + phosphate [RHEA:14465]
Step 9 of 9: histidinol dehydrogenase (EC 1.1.1.23). Genes: hisD (CBY09_03600, A0A235EPJ2)
  L-histidinol + 2 NAD(+) + H2O = L-histidine + 2 NADH + 3 H(+) [RHEA:20641]

Not placed at a step:
Other members. Genes: hisZ (CBY09_22490, A0A235EHT4)
